AGORA2 Bacillus pseudomycoides 219298: Beta-alanine metabolism
Organism: Bacillus pseudomycoides 219298
4 reactions and 4 genes.

1. Aminobutyraldehyde Dehydrogenase, EC 1.2.1.-, 1.2.1.19, 1.2.1.3
   4-Aminobutanal + H2O + NAD+ -> 4-Aminobutanoate + 2 H+ + NADH  (cytosol)
   Genes: Bacillus_pseudomycoides_219298__.RAST.CDS.579 or Bacillus_pseudomycoides_219298__.RAST.CDS.3982 or Bacillus_pseudomycoides_219298__.RAST.CDS.5129
   Rhea 19108; KEGG R02549; MetaNetX MNXR95191

2. 4-Aminobutyraldehyde:nad[c]+ oxidoreductase, EC 1.2.1.3
   4-Aminobutanal + H2O + NADP+ <-> 4-Aminobutanoate + 2 H+ + NADPH  (cytosol)
   Genes: Bacillus_pseudomycoides_219298__.RAST.CDS.579 or Bacillus_pseudomycoides_219298__.RAST.CDS.5129 or Bacillus_pseudomycoides_219298__.RAST.CDS.3982
   MetaNetX MNXR14923

3. Aspartate 1-Decarboxylase, EC 4.1.1.11, 4.1.1.15
   L-aspartate + H+ -> beta-alanine + CO2  (cytosol)
   Genes: Bacillus_pseudomycoides_219298__.RAST.CDS.4256
   Rhea 19500; KEGG R00489; MetaNetX MNXR96077

4. Beta-Aminopropion Aldehyde:NAD+ Oxidoreductase
   beta-Aminopropion aldehyde + H2O + NAD+ -> beta-alanine + 2 H+ + NADH  (cytosol)
   Genes: Bacillus_pseudomycoides_219298__.RAST.CDS.3982 or Bacillus_pseudomycoides_219298__.RAST.CDS.5129 or Bacillus_pseudomycoides_219298__.RAST.CDS.579
   MetaNetX MNXR95891